Organism: Rattus norvegicus (translated from human by orthology)

Regulation collected from pathway and interaction resources:
1. A6KJL6 inhibits [this gene product] [SIGNOR; PMID 14556242, 15618519, 17419683, 9811851]
2. Plg acts on [this gene product] [HINT, HPRD, HPRD-phos; PMID 146197, 6582496]
3. Signalling regulators without a cited paper, each activates [this gene product]: A0A8I6G4B8, A6HC66, Arnt, Clcn4, Ins1 [Wang]
4. A6HC66 induces transcription of [this gene product] [DoRothEA-A, ExTRI, HTRIdb, NTNU.Curated, PAZAR, TFe, DoRothEA confidence A; PMID 10777486, 19828020]
5. A0A0G2JSI8 regulates transcription of [this gene product] [HTRIdb; PMID 20610535]
6. Arnt regulates transcription of [this gene product] [PAZAR; PMID 10777486]
7. Cebpz induces transcription of [this gene product] [NTNU.Curated; PMID 10933728]
8. Esr1 regulates transcription of [this gene product] [HTRIdb; PMID 18414489]
9. Foxo1 (Forkhead box protein O1) induces transcription of [this gene product] [ExTRI, NTNU.Curated; PMID 21185807]
10. Jun (Transcription factor Jun) induces transcription of [this gene product] [ExTRI, NTNU.Curated; PMID 14996741]
11. Transcription factors without a cited paper, each induces transcription of [this gene product]: Egr1, Sp1 [TFactS]
12. Binding partners, no direction known: Mpo [HINT, HPRD; PMID 23843990, 9097926]

Target: Cp
Identifier: A0A8I6A708